Organism: Boseongicola aestuarii. Proteins placed by automatic annotation (unreviewed entries).

Member: UDP-glucose 4-epimerase (EC 5.1.3.2). Genes: galE_3 (BOA8489_02367, A0A238J2X2)
  UDP-alpha-D-glucose = UDP-alpha-D-galactose [RHEA:22168]

Pathway: galactose metabolism (carbohydrate metabolism) in Boseongicola aestuarii.
